Organism: Rhizobium terricola. Proteins placed by automatic annotation (unreviewed entries).

Member: anhydro-N-acetylmuramic acid kinase (EC 2.7.1.170). Genes: anmK (HHL25_06330, A0A7Y0AUI3)
  1,6-anhydro-N-acetyl-beta-muramate + ATP + H2O = N-acetyl-D-muramate 6-phosphate + ADP + H(+) [RHEA:24952]

Pathway: peptidoglycan recycling (cell wall biogenesis) in Rhizobium terricola.
